EMBL GEMs Sebaldella termitidis ATCC 33386: Nucleotide Salvage Pathway
Organism: Sebaldella termitidis ATCC 33386
93 reactions and 46 genes.
The model file names no subsystems; reactions are grouped by the subsystem or pathway that their identifiers have in BiGG, VMH, KEGG or MetaCyc, so a group may be only a fragment of its pathway.

reaction | equation | compartment | EC | gene rule | PMID
23PDE2pp: 2',3'-cyclic-nucleotide phosphodiesterase (UMP) (periplasm) | 2',3'-Cyclic UMP + H2O → 3'-UMP + H+ | periplasm | 3.1.4.16 | WP_012859834.1 | -
3NTD2pp: 3'-nucleotidase (UMP) (periplasm) | 3'-UMP + H2O → Phosphate + Uridine | periplasm | 3.1.3.6 | WP_012859834.1 | -
23PDE4pp: 2',3'-cyclic-nucleotide phosphodiesterase (CMP) (periplasm) | 2',3'-Cyclic CMP + H2O → 3'-cmp + H+ | periplasm | 3.1.4.16 | WP_012859834.1 | -
3NTD4pp: 3'-nucleotidase (CMP) (periplasm) | 3'-cmp + H2O → Cytidine + Phosphate | periplasm | 3.1.3.6 | WP_012859834.1 | -
23PDE7pp: 2',3'-cyclic-nucleotide phosphodiesterase (AMP) (periplasm) | 2',3'-Cyclic AMP + H2O → 3'-AMP + H+ | periplasm | 3.1.4.16 | WP_012859834.1 | -
3NTD7pp: 3'-nucleotidase (AMP) (periplasm) | 3'-AMP + H2O → Adenosine + Phosphate | periplasm | 3.1.3.6 | WP_012859834.1 | -
23PDE9pp: 2',3'-cyclic-nucleotide phosphodiesterase (GMP) (periplasm) | 2',3'-Cyclic GMP + H2O → 3'-GMP + H+ | periplasm | 3.1.4.16 | WP_012859834.1 | -
3NTD9pp: 3'-nucleotidase (GMP) (periplasm) | 3'-GMP + H2O → Guanosine + Phosphate | periplasm | 3.1.3.6 | WP_012859834.1 | -
ADK1: Adenylate kinase | AMP + ATP ⇌ 2 ADP | cytosol | 2.7.4.3 | WP_012863381.1 | -
ADK3: Adentylate kinase (GTP) | AMP + GTP ⇌ ADP + GDP | cytosol | 2.7.4.4 | WP_012862371.1 or WP_012863381.1 | -
ADK4: Adentylate kinase (ITP) | AMP + ITP ⇌ ADP + IDP | cytosol | - | WP_012863381.1 | -
ADNCYC: Adenylate cyclase | ATP → CAMP + Diphosphate | cytosol | 4.6.1.1 | - | -
PDE1: 3',5'-cyclic-nucleotide phosphodiesterase | CAMP + H2O → AMP + H+ | cytosol | 3.1.4.53 | WP_012859864.1 | -
CSND: Cytosine deaminase | Cytosine + H+ + H2O → Ammonium + Uracil | cytosol | 3.5.4.1 | WP_012860257.1 | -
DURADx: Dihydrouracil dehydrogenase (NAD) | 5,6-dihydrouracil + NAD+ ⇌ H+ + NADH + Uracil | cytosol | 1.3.1.1 | - | -
DURIPP: Deoxyuridine phosphorylase | Deoxyuridine + Phosphate ⇌ 2-Deoxy-D-ribose 1-phosphate + Uracil | cytosol | 2.4.2.4 | WP_012861237.1 or WP_012861241.1 | -
PUNP2: Purine-nucleoside phosphorylase (Deoxyadenosine) | Deoxyadenosine + Phosphate ⇌ 2-Deoxy-D-ribose 1-phosphate + Adenine | cytosol | 2.4.2.1 | WP_012861237.1 or WP_012861245.1 | -
PUNP4: Purine-nucleoside phosphorylase (Deoxyguanosine) | Deoxyguanosine + Phosphate ⇌ 2-Deoxy-D-ribose 1-phosphate + Guanine | cytosol | 2.4.2.4 | WP_012861237.1 or WP_012861245.1 | -
PUNP6: Purine-nucleoside phosphorylase (Deoxyinosine) | Deoxyinosine + Phosphate ⇌ 2-Deoxy-D-ribose 1-phosphate + Hypoxanthine | cytosol | 2.4.2.4 | WP_012861237.1 or WP_012861245.1 | -
TMDPP: Thymidine phosphorylase | Phosphate + Thymidine ⇌ 2-Deoxy-D-ribose 1-phosphate + Thymine | cytosol | 2.4.2.4 | WP_012861241.1 | -
HXAND: Hypoxanthine dehydrogenase | H2O + Hypoxanthine + NAD+ → H+ + NADH + Xanthine | cytosol | 1.17.1.4 | WP_012861140.1 or WP_012861150.1 or (WP_012862118.1 and WP_012862119.1 and WP_012862120.1) | -
PUNP7: Purine-nucleoside phosphorylase (Xanthosine) | Phosphate + Xanthosine ⇌ Alpha-D-Ribose 1-phosphate + Xanthine | cytosol | 2.4.2.1 | WP_012861237.1 or WP_012861245.1 | -
PUNP1: Purine-nucleoside phosphorylase (Adenosine) | Adenosine + Phosphate ⇌ Adenine + Alpha-D-Ribose 1-phosphate | cytosol | 2.4.2.1 | WP_012861237.1 or WP_012861245.1 | -
ADD: Adenine deaminase | Adenine + H+ + H2O → Hypoxanthine + Ammonium | cytosol | 3.5.4.2 | WP_012861010.1 | -
HXPRT: Hypoxanthine phosphoribosyltransferase (Hypoxanthine) | Hypoxanthine + 5-Phospho-alpha-D-ribose 1-diphosphate → IMP + Diphosphate | cytosol | 2.4.2.8 | WP_012861495.1 or WP_012861596.1 | -
NTD11: 5'-nucleotidase (IMP) | H2O + IMP → Inosine + Phosphate | cytosol | 3.1.3.5 | WP_012862131.1 or WP_081439578.1 | -
PUNP5: Purine-nucleoside phosphorylase (Inosine) | Inosine + Phosphate ⇌ Hypoxanthine + Alpha-D-Ribose 1-phosphate | cytosol | 2.4.2.15 | WP_012861237.1 or WP_012861245.1 | -
PUNP3: Purine-nucleoside phosphorylase (Guanosine) | Guanosine + Phosphate ⇌ Guanine + Alpha-D-Ribose 1-phosphate | cytosol | 2.4.2.15 | WP_012861237.1 or WP_012861245.1 | -
GUAD: Guanine deaminase | Guanine + H+ + H2O → Ammonium + Xanthine | cytosol | 3.5.4.3 | WP_012860060.1 or WP_012860408.1 | -
XAND: Xanthine dehydrogenase | H2O + NAD+ + Xanthine → H+ + NADH + Urate | cytosol | 1.17.1.4 | WP_012861140.1 or WP_012861150.1 or (WP_012862118.1 and WP_012862119.1 and WP_012862120.1) | -
XPPT: Xanthine phosphoribosyltransferase | 5-Phospho-alpha-D-ribose 1-diphosphate + Xanthine → Diphosphate + Xanthosine 5'-phosphate | cytosol | 2.4.2.8 | WP_012862194.1 | -
NTD10: 5'-nucleotidase (XMP) | H2O + Xanthosine 5'-phosphate → Phosphate + Xanthosine | cytosol | 3.1.3.5 | WP_012859834.1 or WP_012862131.1 or WP_081439578.1 | -
GUAPRT: Guanine phosphoribosyltransferase | Guanine + 5-Phospho-alpha-D-ribose 1-diphosphate → GMP + Diphosphate | cytosol | 2.4.2.8 | WP_012860649.1 or WP_012861495.1 or WP_012861596.1 | -
GK1: Guanylate kinase (GMP:ATP) | ATP + GMP ⇌ ADP + GDP | cytosol | 2.7.4.8 | WP_012862371.1 | -
NTD9: 5'-nucleotidase (GMP) | GMP + H2O → Guanosine + Phosphate | cytosol | 3.1.3.5 | WP_012859834.1 or WP_012862131.1 or WP_081439578.1 | -
PYNP2r: Pyrimidine-nucleoside phosphorylase (uracil) | Phosphate + Uridine ⇌ Alpha-D-Ribose 1-phosphate + Uracil | cytosol | 2.4.2.3 | WP_012860222.1 or WP_012861241.1 | -
UPPRT: Uracil phosphoribosyltransferase | 5-Phospho-alpha-D-ribose 1-diphosphate + Uracil → Diphosphate + UMP | cytosol | 2.4.2.9 | WP_012860084.1 | -
NTD2: 5'-nucleotidase (UMP) | H2O + UMP → Phosphate + Uridine | cytosol | 3.1.3.5 | WP_012859834.1 or WP_012862131.1 or WP_081439578.1 | -
URIK1: Uridine kinase  ATPUridine | ATP + Uridine → ADP + H+ + UMP | cytosol | 2.7.1.48 | WP_012862979.1 | -
UMPK: UMP kinase | ATP + UMP ⇌ ADP + UDP | cytosol | 2.7.4.4 | WP_012859563.1 or WP_012862129.1 | -
URIK2: Uridine kinase (GTP:Uridine) | GTP + Uridine → GDP + H+ + UMP | cytosol | 2.7.1.48 | WP_012862979.1 | -
ADPT: Adenine phosphoribosyltransferase | Adenine + 5-Phospho-alpha-D-ribose 1-diphosphate → AMP + Diphosphate | cytosol | 2.4.2.8 | WP_012860649.1 | -
CYTK1: Cytidylate kinase (CMP) | ATP + CMP ⇌ ADP + CDP | cytosol | 2.7.4.25 | WP_012859563.1 or WP_012862129.1 | -
NDPK3: Nucleoside-diphosphate kinase (ATP:CDP) | ATP + CDP ⇌ ADP + CTP | cytosol | 2.7.4.6 | WP_012860645.1 | -
NTP5: Nucleoside-triphosphatase (CTP) | CTP + H2O → CDP + H+ + Phosphate | cytosol | 3.6.1.5 | WP_012859780.1 | -
RNDR3: Ribonucleoside-diphosphate reductase (CDP) | CDP + Reduced thioredoxin → DCDP + H2O + Oxidized thioredoxin | cytosol | 1.17.4.1 | WP_012861226.1 or (WP_012862203.1 and WP_012862204.1) or (WP_012862203.1 and WP_012862204.1 and WP_012862205.1) | -
CYTK2: Cytidylate kinase (dCMP) | ATP + DCMP ⇌ ADP + DCDP | cytosol | 2.7.4.25 | WP_012859563.1 or WP_012862129.1 | -
NDPK7: Nucleoside-diphosphate kinase (ATP:dCDP) | ATP + DCDP ⇌ ADP + DCTP | cytosol | 2.7.4.6 | WP_012860645.1 | -
RNTR3: Ribonucleoside triphosphate reductase  CTP | CTP + Reduced thioredoxin → DCTP + H2O + Oxidized thioredoxin | cytosol | 1.17.4.2 | WP_012863006.1 | -
DADK: Deoxyadenylate kinase | ATP + DAMP ⇌ ADP + DADP | cytosol | 2.7.4.3 | WP_012861650.1 or WP_012863381.1 | -
NDPK8: Nucleoside-diphosphate kinase (ATP:dADP) | ATP + DADP ⇌ ADP + DATP | cytosol | 2.7.4.6 | WP_012860645.1 | -
DATPHs: DATP amine hydrolysis (spontaneous) | DATP + H+ + H2O → DITP + Ammonium | cytosol | - | none (spontaneous) | -
NTPP10: Nucleoside triphosphate pyrophosphorylase (ditp) | DITP + H2O → DIMP + H+ + Diphosphate | cytosol | 3.6.1.66 | WP_012862395.1 | -
NTD12: 5'-nucleotidase (dIMP) | DIMP + H2O → Deoxyinosine + Phosphate | cytosol | - | - | -
GTPHs: GTP amine hydrolysis (spontaneous) | GTP + H+ + H2O → Ammonium + XTP | cytosol | - | none (spontaneous) | -
NTPP11: Nucleoside triphosphate pyrophosphorylase (xtp) | H2O + XTP → H+ + Diphosphate + Xanthosine 5'-phosphate | cytosol | 3.6.1.66 | WP_012862395.1 | -
NDPK1: Nucleoside-diphosphate kinase (ATP:GDP) | ATP + GDP ⇌ ADP + GTP | cytosol | 2.7.4.6 | WP_012860645.1 | -
NDPK2: Nucleoside-diphosphate kinase (ATP:UDP) | ATP + UDP ⇌ ADP + UTP | cytosol | 2.7.4.6 | WP_012860645.1 | -
RNTR4: Ribonucleoside triphosphate reductase  UTP | Reduced thioredoxin + UTP → DUTP + H2O + Oxidized thioredoxin | cytosol | 1.17.4.2 | WP_012863006.1 | -
DUTPDP: DUTP diphosphatase | DUTP + H2O → DUMP + H+ + Diphosphate | cytosol | 3.6.1.23 | WP_012862170.1 | -
NTD1: 5'-nucleotidase (dUMP) | DUMP + H2O → Deoxyuridine + Phosphate | cytosol | 3.1.3.89 | WP_012859834.1 or WP_012862131.1 | -
DURIK1: Deoxyuridine kinase (ATP:Deoxyuridine) | ATP + Deoxyuridine → ADP + DUMP + H+ | cytosol | 2.7.1.21 | WP_012862489.1 | -
TMDS: Thymidylate synthase | DUMP + 5,10-Methylenetetrahydrofolate → 7,8-Dihydrofolate + DTMP | cytosol | 2.1.1.45 | WP_012861064.1 | -
DTMPK: DTMP kinase | ATP + DTMP ⇌ ADP + DTDP | cytosol | 2.7.4.9 | WP_012859512.1 | -
NDPK4: Nucleoside-diphosphate kinase (ATP:dTDP) | ATP + DTDP ⇌ ADP + DTTP | cytosol | 2.7.4.6 | WP_012860645.1 | -
NTD5: 5'-nucleotidase (dTMP) | DTMP + H2O → Phosphate + Thymidine | cytosol | 3.1.3.89 | WP_012859834.1 or WP_012862131.1 | -
TMDK1: Thymidine kinase (ATP:thymidine) | ATP + Thymidine → ADP + DTMP + H+ | cytosol | 2.7.1.21 | WP_012862489.1 | -
URIDK2r: Uridylate kinase (dUMP) | ATP + DUMP ⇌ ADP + DUDP | cytosol | 2.7.4.9 | WP_012859563.1 or WP_012862129.1 | -
NDPK6: Nucleoside-diphosphate kinase (ATP:dUDP) | ATP + DUDP ⇌ ADP + DUTP | cytosol | 2.7.4.6 | WP_012860645.1 | -
NNATr: Nicotinate-nucleotide adenylyltransferase | ATP + H+ + Nicotinate D-ribonucleotide ⇌ Deamino-NAD+ + Diphosphate | cytosol | 2.7.7.18 | WP_012861479.1 | -
NTD3: 5'-nucleotidase (dCMP) | DCMP + H2O → Deoxycytidine + Phosphate | cytosol | 3.1.3.89 | WP_012859834.1 or WP_012862131.1 | -
DCYTD: Deoxycytidine deaminase | Deoxycytidine + H+ + H2O → Deoxyuridine + Ammonium | cytosol | 3.5.4.5 | WP_012861246.1 | -
NTD4: 5'-nucleotidase (CMP) | CMP + H2O → Cytidine + Phosphate | cytosol | 3.1.3.91 | WP_012859834.1 or WP_012862131.1 or WP_081439578.1 | -
CYTD: Cytidine deaminase | Cytidine + H+ + H2O → Ammonium + Uridine | cytosol | 3.5.4.5 | WP_012861246.1 | -
CYTDK1: ATP:cytidine 5'-phosphotransferase | ATP + Cytidine → ADP + CMP + H+ | cytosol | 2.7.1.48 | WP_012862979.1 | -
CYTDK2: Cytidine kinase (GTP) | Cytidine + GTP → CMP + GDP + H+ | cytosol | 2.7.1.48 | WP_012862979.1 | -
NTD6: 5'-nucleotidase (dAMP) | DAMP + H2O → Deoxyadenosine + Phosphate | cytosol | 3.1.3.89 | WP_012859834.1 or WP_012862131.1 | -
NTD7: 5'-nucleotidase (AMP) | AMP + H2O → Adenosine + Phosphate | cytosol | 3.1.3.5 | WP_012859834.1 or WP_012862131.1 or WP_081439578.1 | -
ADNK1: Adenosine kinase | Adenosine + ATP → ADP + AMP + H+ | cytosol | 2.7.1.74 | WP_012860579.1 or WP_012863381.1 | -
NTP10: Nucleoside-triphosphatase (ITP) | H2O + ITP → H+ + IDP + Phosphate | cytosol | 3.6.1.5 | WP_012859780.1 | -
NTP3: Nucleoside-triphosphatase (GTP) | GTP + H2O → GDP + H+ + Phosphate | cytosol | 3.6.5.6 | WP_012859780.1 | -
NTPP2: Nucleoside triphosphate pyrophosphorylase (gtp) | GTP + H2O → GMP + H+ + Diphosphate | cytosol | 3.6.1.8 | WP_012862998.1 | -
NTPTP2: Nucleoside triphosphate tripolyhydrolase | GTP + H2O → Guanosine + Inorganic triphosphate | cytosol | - | WP_041311091.1 or WP_081439610.1 | -
RNDR1: Ribonucleoside-diphosphate reductase (ADP) | ADP + Reduced thioredoxin → DADP + H2O + Oxidized thioredoxin | cytosol | 1.17.4.1 | WP_012861226.1 or (WP_012862203.1 and WP_012862204.1) or (WP_012862203.1 and WP_012862204.1 and WP_012862205.1) | -
RNDR2: Ribonucleoside-diphosphate reductase (GDP) | GDP + Reduced thioredoxin → DGDP + H2O + Oxidized thioredoxin | cytosol | 1.17.4.1 | WP_012861226.1 or (WP_012862203.1 and WP_012862204.1) or (WP_012862203.1 and WP_012862204.1 and WP_012862205.1) | -
DGK1: Deoxyguanylate kinase (dGMP:ATP) | ATP + DGMP ⇌ ADP + DGDP | cytosol | 2.7.4.8 | WP_012862371.1 | -
NDPK5: Nucleoside-diphosphate kinase (ATP:dGDP) | ATP + DGDP ⇌ ADP + DGTP | cytosol | 2.7.4.6 | WP_012860645.1 | -
NTPP1: Nucleoside triphosphate pyrophosphorylase (dgtp) | DGTP + H2O → DGMP + H+ + Diphosphate | cytosol | 3.6.1.19 | WP_012862998.1 | -
NTD8: 5'-nucleotidase (dGMP) | DGMP + H2O → Deoxyguanosine + Phosphate | cytosol | 3.1.3.89 | WP_012859834.1 or WP_012862131.1 | -
NTPTP1: Nucleoside triphosphate tripolyhydrolase | DGTP + H2O → Deoxyguanosine + Inorganic triphosphate | cytosol | 3.1.5.1 | WP_041311091.1 or WP_081439610.1 | -
RNDR4: Ribonucleoside-diphosphate reductase (UDP) | Reduced thioredoxin + UDP → DUDP + H2O + Oxidized thioredoxin | cytosol | 1.17.4.1 | WP_012861226.1 or (WP_012862203.1 and WP_012862204.1) or (WP_012862203.1 and WP_012862204.1 and WP_012862205.1) | -
RNTR1: Ribonucleoside triphosphate reductase  ATP | ATP + Reduced thioredoxin → DATP + H2O + Oxidized thioredoxin | cytosol | 1.17.4.2 | WP_012863006.1 | -
RNTR2: Ribonucleoside triphosphate reductase  GTP | GTP + Reduced thioredoxin → DGTP + H2O + Oxidized thioredoxin | cytosol | 1.17.4.2 | WP_012863006.1 | -